A KEGG organism pathway
Organism: Gloeocapsa sp. PCC 7428 (Prokaryotes > Bacteria > Cyanobacteriota > Gloeocapsa)
The steps and any description are KEGG's general ones. This genome's genes are matched to them by orthology.

[Reaction sequence 1]
(1) beta-D-Glucose 6-phosphate => D-Glucono-1,5-lactone 6-phosphate. beta-D-Glucose 6-phosphate + NADP+ <=> D-Glucono-1,5-lactone 6-phosphate + NADPH + H+ (R02736, EC 1.1.1.363, 1.1.1.49). Catalysed by glucose-6-phosphate 1-dehydrogenase: Glo7428_1631. Alternatively: beta-D-Glucose 6-phosphate + NAD+ <=> D-Glucono-1,5-lactone 6-phosphate + NADH + H+ (R10907, EC 1.1.1.363). Catalysed by glucose-6-phosphate 1-dehydrogenase: Glo7428_1631.
(2) D-Glucono-1,5-lactone 6-phosphate => 6-Phospho-D-gluconate. D-Glucono-1,5-lactone 6-phosphate + H2O <=> 6-Phospho-D-gluconate (R02035, EC 3.1.1.31). Catalysed by 6-phosphogluconolactonase: Glo7428_1602.
(3) 6-Phospho-D-gluconate => D-Ribulose 5-phosphate. 6-Phospho-D-gluconate + NADP+ <=> D-Ribulose 5-phosphate + CO2 + NADPH + H+ (R01528, EC 1.1.1.44). Catalysed by 6-phosphogluconate dehydrogenase: Glo7428_0121. Alternatively: 6-Phospho-D-gluconate + NAD+ <=> D-Ribulose 5-phosphate + CO2 + NADH + H+ (R10221, EC 1.1.1.343). Catalysed by 6-phosphogluconate dehydrogenase: Glo7428_0121.
(4) D-Ribulose 5-phosphate <=> D-Xylulose 5-phosphate (R01529, EC 5.1.3.1). Catalysed by ribulose-phosphate 3-epimerase: Glo7428_2727.
(5) From the product of step 3: D-Ribulose 5-phosphate <=> D-Ribose 5-phosphate. D-Ribose 5-phosphate <=> D-Ribulose 5-phosphate (R01056, EC 5.3.1.6). Catalysed by ribose 5-phosphate isomerase A: Glo7428_4711.
(6) D-Ribose 5-phosphate + D-Xylulose 5-phosphate <=> Sedoheptulose 7-phosphate + D-Glyceraldehyde 3-phosphate. Sedoheptulose 7-phosphate + D-Glyceraldehyde 3-phosphate <=> D-Ribose 5-phosphate + D-Xylulose 5-phosphate (R01641, EC 2.2.1.1). Catalysed by transketolase: Glo7428_1373.
(7) Sedoheptulose 7-phosphate + D-Glyceraldehyde 3-phosphate <=> D-Erythrose 4-phosphate + D-Fructose 6-phosphate (R08575, EC 2.2.1.2). Catalysed by transaldolase: Glo7428_1632, Glo7428_4763.
(8) D-Erythrose 4-phosphate + D-Xylulose 5-phosphate <=> D-Fructose 6-phosphate + D-Glyceraldehyde 3-phosphate. D-Fructose 6-phosphate + D-Glyceraldehyde 3-phosphate <=> D-Erythrose 4-phosphate + D-Xylulose 5-phosphate (R01067, EC 2.2.1.1). Catalysed by transketolase: Glo7428_1373.
(9) D-Fructose 6-phosphate <=> alpha-D-Glucose 6-phosphate. alpha-D-Glucose 6-phosphate <=> D-Fructose 6-phosphate (R13199, EC 5.3.1.9). Catalysed by glucose-6-phosphate isomerase: Glo7428_4267.
(10) alpha-D-Glucose 6-phosphate <=> beta-D-Glucose 6-phosphate (R02739, EC 5.3.1.9). Catalysed by glucose-6-phosphate isomerase: Glo7428_4267.

[Reaction sequence 2 (genes listed for only part of it)]
(1) D-Ribulose 5-phosphate + Formaldehyde <=> D-arabino-Hex-3-ulose 6-phosphate. Reaction R05338. No gene is listed for this step.
(2) D-arabino-Hex-3-ulose 6-phosphate <=> D-Fructose 6-phosphate. Reaction R05339. No gene is listed for this step.
(3) D-Fructose 6-phosphate => D-Fructose 1,6-bisphosphate. ATP + D-Fructose 6-phosphate <=> ADP + D-Fructose 1,6-bisphosphate (R00756, EC 2.7.1.11). Catalysed by ATP-dependent phosphofructokinase / diphosphate-dependent phosphofructokinase: Glo7428_0421, Glo7428_4039.
(4) D-Fructose 1,6-bisphosphate <=> D-Glyceraldehyde 3-phosphate. D-Fructose 1,6-bisphosphate <=> Glycerone phosphate + D-Glyceraldehyde 3-phosphate (R01068, EC 4.1.2.13). Catalysed by fructose-bisphosphate aldolase, class I: Glo7428_4904; fructose-bisphosphate aldolase, class II: Glo7428_1625; fructose-bisphosphate aldolase, class I: Glo7428_2157.

[Further reactions]
  2-Dehydro-3-deoxy-6-phospho-D-gluconate <=> D-Glyceraldehyde 3-phosphate + Pyruvate (R05605, EC 4.1.2.14). Catalysed by 2-dehydro-3-deoxyphosphogluconate aldolase / (4S)-4-hydroxy-2-oxoglutarate aldolase: Glo7428_2184.
  D-Ribose 5-phosphate <=> 5-Phospho-alpha-D-ribose 1-diphosphate. ATP + D-Ribose 5-phosphate <=> AMP + 5-Phospho-alpha-D-ribose 1-diphosphate (R01049, EC 2.7.6.1). Catalysed by ribose-phosphate pyrophosphokinase: Glo7428_4719.
  D-Xylulose 5-phosphate => D-Glyceraldehyde 3-phosphate. D-Xylulose 5-phosphate + Orthophosphate <=> Acetyl phosphate + D-Glyceraldehyde 3-phosphate + H2O (R01621, EC 4.1.2.9). Catalysed by xylulose-5-phosphate/fructose-6-phosphate phosphoketolase: Glo7428_1784.
  D-Fructose 6-phosphate <=> D-Fructose 1,6-bisphosphate. Diphosphate + D-Fructose 6-phosphate <=> Orthophosphate + D-Fructose 1,6-bisphosphate (R00764, EC 2.7.1.90). Catalysed by ATP-dependent phosphofructokinase / diphosphate-dependent phosphofructokinase: Glo7428_0421, Glo7428_4039.
  D-Fructose 1,6-bisphosphate => D-Fructose 6-phosphate. D-Fructose 1,6-bisphosphate + H2O <=> D-Fructose 6-phosphate + Orthophosphate (R00762, EC 3.1.3.11). Catalysed by fructose-1,6-bisphosphatase I: Glo7428_1633; fructose-1,6-bisphosphatase II / sedoheptulose-1,7-bisphosphatase: Glo7428_3245.
  alpha-D-Glucose 6-phosphate <=> beta-D-Fructose 6-phosphate (R02740, EC 5.3.1.9). Catalysed by glucose-6-phosphate isomerase: Glo7428_4267.
  D-Gluconic acid => 6-Phospho-D-gluconate. ATP + D-Gluconic acid <=> ADP + 6-Phospho-D-gluconate (R01737, EC 2.7.1.12). Catalysed by gluconokinase: Glo7428_2296.
  D-Glucono-1,5-lactone => D-Gluconic acid. D-Glucono-1,5-lactone + H2O <=> D-Gluconic acid (R01519, EC 3.1.1.17). Catalysed by gluconolactonase: Glo7428_0088.
  D-Ribose <=> D-Ribose 5-phosphate. ATP + D-Ribose <=> ADP + D-Ribose 5-phosphate (R01051, EC 2.7.1.15). Catalysed by ribokinase: Glo7428_0629.
  beta-D-Glucose <=> D-Glucono-1,5-lactone. beta-D-Glucose + NAD+ <=> D-Glucono-1,5-lactone + NADH + H+ (R01520, EC 1.1.1.47). Catalysed by glucose 1-dehydrogenase: Glo7428_3808.
  beta-D-Glucose <=> D-Glucono-1,5-lactone. beta-D-Glucose + NADP+ <=> D-Glucono-1,5-lactone + NADPH + H+ (R01521, EC 1.1.1.47). Catalysed by glucose 1-dehydrogenase: Glo7428_3808.
  2-Deoxy-D-ribose 5-phosphate <=> D-Glyceraldehyde 3-phosphate. 2-Deoxy-D-ribose 5-phosphate <=> D-Glyceraldehyde 3-phosphate + Acetaldehyde (R01066, EC 4.1.2.4). Catalysed by deoxyribose-phosphate aldolase: Glo7428_0947.
  Deoxyribose <=> 2-Deoxy-D-ribose 5-phosphate. 2-Deoxy-D-ribose 5-phosphate + ADP <=> Deoxyribose + ATP (R02750, EC 2.7.1.15). Catalysed by ribokinase: Glo7428_0629.

[Compounds on the reference map, across all species]
Pyruvate; D-Glucose; D-Fructose 6-phosphate; D-Ribose 5-phosphate; D-Glyceraldehyde 3-phosphate; 5-Phospho-alpha-D-ribose 1-diphosphate; D-Ribose; 3-Phospho-D-glycerate; D-Glucono-1,5-lactone; D-Ribulose 5-phosphate; 2-Dehydro-3-deoxy-D-gluconate; beta-D-Glucose; D-Xylulose 5-phosphate; D-Gluconic acid; D-Glycerate; D-Erythrose 4-phosphate; 6-Phospho-D-gluconate; D-Fructose 1,6-bisphosphate; D-Glyceraldehyde; alpha-D-Ribose 1-phosphate; 2-Phospho-D-glycerate; alpha-D-Glucose 6-phosphate; 2-Deoxy-D-ribose 1-phosphate; 2-Deoxy-D-ribose 5-phosphate; D-Ribose 1,5-bisphosphate; beta-D-Glucose 6-phosphate; D-Ribulose 1,5-bisphosphate; 6-Phospho-2-dehydro-D-gluconate; D-Glucono-1,5-lactone 6-phosphate; Deoxyribose; Sedoheptulose; 2-Amino-2-deoxy-D-gluconate; 2-Dehydro-3-deoxy-6-phospho-D-gluconate; Sedoheptulose 7-phosphate; D-arabino-Hex-3-ulose 6-phosphate; 2-Keto-D-gluconic acid; D-Glucosaminate-6-phosphate

Name of this pathway: Pentose phosphate pathway - Gloeocapsa sp. PCC 7428
KEGG pathway glp00030
Class: Metabolism > Carbohydrate metabolism

The pentose phosphate pathway is a process of glucose turnover that produces NADPH as reducing equivalents and pentoses as essential parts of nucleotides. There are two different phases in the pathway. One is irreversible oxidative phase in which glucose-6P is converted to ribulose-5P by oxidative decarboxylation, and NADPH is generated. The other is reversible non-oxidative phase in which phosphorylated sugars are interconverted to generate xylulose-5P, ribulose-5P, and ribose-5P. Phosphoribosyl pyrophosphate (PRPP) formed from ribose-5P is an activated compound used in the biosynthesis of histidine and purine/pyrimidine nucleotides. This pathway map also shows the Entner-Doudoroff pathway where 6-P-gluconate is dehydrated and then cleaved into pyruvate and glyceraldehyde-3P.

[Modules complete in this genome]
  Pentose phosphate pathway (Pentose phosphate cycle) (M00004)
  PRPP biosynthesis, ribose-5P => PRPP (M00005)
  Pentose phosphate pathway, oxidative phase, glucose-6P => ribulose-5P (M00006)
  Pentose phosphate pathway, non-oxidative phase, fructose-6P => ribose-5P (M00007)

[Related pathways]
  Glycolysis / Gluconeogenesis; Pentose and glucuronate interconversions; Galactose metabolism; Purine metabolism; Pyrimidine metabolism; Histidine metabolism; Glyoxylate and dicarboxylate metabolism; Vitamin B6 metabolism
